3,4-dihydroxybenzoate biosynthesis in Mollisia scopiformis

Class: Aromatic compound metabolism. Proteins placed by automatic annotation (unreviewed entries).

Sub-pathway: 3,4-dihydroxybenzoate from 3-dehydroquinate
Step 1 of 2: 3-dehydroquinate dehydratase (EC 4.2.1.10). Genes: qutE (LY89DRAFT_635431, A0A194XT41)
  3-dehydroquinate = 3-dehydroshikimate + H2O [RHEA:21096]
